Organism: Vagococcus silagei. Proteins placed by automatic annotation (unreviewed entries).

Sub-pathway: L-asparagine from L-aspartate (ammonia route)
Step 1 of 1: aspartate--ammonia ligase (EC 6.3.1.1). Genes: asnA (ESZ54_03390, A0A4V6RMK7)
  L-aspartate + NH4(+) + ATP = L-asparagine + AMP + diphosphate + H(+) [RHEA:11372]

Pathway: L-asparagine biosynthesis (amino-acid biosynthesis) in Vagococcus silagei.
